beta-Alanine metabolism - Bacillus aerius
KEGG pathway baei00410
Organism: Bacillus aerius (Prokaryotes > Bacteria > Bacilli > Bacillus)
Projected from a reference pathway through KEGG orthologs, so not all of it need apply to this organism.
Class: Metabolism > Metabolism of other amino acids

[Reactions]
Propanoyl-CoA <=> Propenoyl-CoA. Electron-transferring flavoprotein + Propanoyl-CoA <=> Reduced electron-transferring flavoprotein + Propenoyl-CoA (R04432, EC 1.3.8.1). Catalysed by butyryl-CoA dehydrogenase: RE735_02415.
3-Oxopropanoate => Acetyl-CoA. 3-Oxopropanoate + CoA + NAD+ <=> Acetyl-CoA + CO2 + NADH + H+ (R00705, EC 1.2.1.18, 1.2.1.27). Catalysed by malonate-semialdehyde dehydrogenase (acetylating) / methylmalonate-semialdehyde dehydrogenase: RE735_10785.
3-Oxopropanoate => Acetyl-CoA. 3-Oxopropanoate + CoA + NADP+ <=> Acetyl-CoA + CO2 + NADPH + H+ (R00706, EC 1.2.1.18). Catalysed by malonate-semialdehyde dehydrogenase (acetylating) / methylmalonate-semialdehyde dehydrogenase: RE735_10785.
beta-Alanine <=> 3-Oxopropanoate. beta-Alanine + 2-Oxoglutarate <=> 3-Oxopropanoate + L-Glutamate (R00908, EC 2.6.1.19). Catalysed by 4-aminobutyrate aminotransferase / (S)-3-amino-2-methylpropionate transaminase / 5-aminovalerate transaminase: gabT (RE735_17015).
beta-Alanine => Pantothenate. ATP + (R)-Pantoate + beta-Alanine <=> AMP + Diphosphate + Pantothenate (R02473, EC 6.3.2.1). Catalysed by pantoate--beta-alanine ligase: panC (RE735_09850).
L-Aspartate => beta-Alanine. L-Aspartate <=> beta-Alanine + CO2 (R00489, EC 4.1.1.11). Catalysed by aspartate 1-decarboxylase: panD (RE735_09855).
3-Aminopropanal => beta-Alanine. 3-Aminopropanal + NAD+ + H2O <=> beta-Alanine + NADH + H+ (R00904, EC 1.2.1.3). Catalysed by aldehyde dehydrogenase (NAD+): RE735_02070, RE735_10430.
4-Aminobutyraldehyde => 4-Aminobutanoate. 4-Aminobutyraldehyde + NAD+ + H2O <=> 4-Aminobutanoate + NADH + H+ (R02549, EC 1.2.1.3). Catalysed by aldehyde dehydrogenase (NAD+): RE735_02070, RE735_10430.
